One subsystem of Path2Models BMID000000140258, a genome-scale metabolic model of Branchiostoma floridae: 23 reactions and 10 genes.
The model assigns no subsystems; reactions are grouped by the KEGG pathway of their KEGG reaction, so a group may be only a fragment of its pathway. Arrows are two-way because the pipeline did not curate directions.

1. Cortisol:NAD+ 11-oxidoreductase, EC 1.1.1.-, 1.1.1.146
   H(+) + NADH(2-) + cortisone <=> cortisol + NAD(+)  (intracellular)
   Genes: BRAFLDRAFT_121462

2. Cortisol:NADP+ 11-oxidoreductase, EC 1.1.1.-, 1.1.1.146
   H(+) + NADPH + cortisone <=> NADP(+) + cortisol  (intracellular)
   Genes: BRAFLDRAFT_121462

3. Testosterone:NADP+ 17-oxidoreductase, EC 1.1.1.239, 1.1.1.51, 1.1.1.62, 1.1.1.63, 1.1.1.64
   H(+) + androstenedione + NADPH <=> testosterone + NADP(+)  (intracellular)
   Genes: BRAFLDRAFT_281754 or BRAFLDRAFT_291019

4. Estradiol-17beta:NADP+ 17-oxidoreductase, EC 1.1.1.51, 1.1.1.62
   H(+) + estrone + NADPH <=> 17beta-estradiol + NADP(+)  (intracellular)
   Genes: BRAFLDRAFT_106524 or BRAFLDRAFT_267231 or BRAFLDRAFT_281754 or BRAFLDRAFT_291019

5. 19-oxotestosterone,reduced-flavoprotein:oxygen oxidoreductase (aromatizing, formate-forming), EC 1.14.14.1
   H2O + an oxidized flavoprotein + 17beta-estradiol + formate <=> a reduced flavoprotein + 19-oxo-testosterone + dioxygen  (intracellular)
   Genes: BRAFLDRAFT_247066

6. testosterone,reduced-flavoprotein:oxygen 19-oxidoreductase, EC 1.14.14.1
   H2O + an oxidized flavoprotein + 19-hydroxytestosterone <=> a reduced flavoprotein + testosterone + dioxygen  (intracellular)
   Genes: BRAFLDRAFT_247066

7. 19-hydroxytestosterone,reduced-flavoprotein:oxygen 19-oxidoreductase, EC 1.14.14.1
   2 H2O + an oxidized flavoprotein + 19-oxo-testosterone <=> a reduced flavoprotein + 19-hydroxytestosterone + dioxygen  (intracellular)
   Genes: BRAFLDRAFT_247066

8. 19-oxoandrostenedione,reduced-flavoprotein:oxygen oxidoreductase (aromatizing, formate-forming), EC 1.14.14.1
   H2O + an oxidized flavoprotein + estrone + formate <=> a reduced flavoprotein + 3,17-dioxoandrost-4-en-19-al + dioxygen  (intracellular)
   Genes: BRAFLDRAFT_247066

9. 19-hydroxyandrostenedione,reduced-flavoprotein:oxygen 19-oxidoreductase, EC 1.14.14.1
   2 H2O + an oxidized flavoprotein + 3,17-dioxoandrost-4-en-19-al <=> a reduced flavoprotein + dioxygen + 19-hydroxyandrost-4-ene-3,17-dione  (intracellular)
   Genes: BRAFLDRAFT_247066

10. androstenedione,reduced-flavoprotein:oxygen 19-oxidoreductase, EC 1.14.14.1
   H2O + an oxidized flavoprotein + 19-hydroxyandrost-4-ene-3,17-dione <=> a reduced flavoprotein + androstenedione + dioxygen  (intracellular)
   Genes: BRAFLDRAFT_247066

11. 3beta-Hydroxyandrost-5-en-17-one:NAD+ 3-oxidoreductase/delta5-delta-4 isomerase, EC 1.1.1.145, 5.3.3.1
   H(+) + NADH(2-) + androstenedione <=> dehydroepiandrosterone + NAD(+)  (intracellular)
   Genes: BRAFLDRAFT_221648

12. 17alpha-Hydroxypregnenolone acetaldehyde-lyase, EC 4.1.2.30
   dehydroepiandrosterone + acetaldehyde <=> 17alpha-hydroxypregnenolone  (intracellular)
   Genes: BRAFLDRAFT_94132

13. 17alpha-Hydroxypregnenolone:NAD+ 3-oxidoreductase, EC 1.1.1.145, 5.3.3.1
   H(+) + NADH(2-) + 17alpha-hydroxyprogesterone <=> 17alpha-hydroxypregnenolone + NAD(+)  (intracellular)
   Genes: BRAFLDRAFT_221648

14. Pregnenolone,hydrogen-donor:oxygen oxidoreductase (17-alpha-hydroxylating), EC 1.14.99.9
   H2O + 17alpha-hydroxypregnenolone + an oxidized electron acceptor <=> AH2 + pregnenolone + dioxygen  (intracellular)
   Genes: BRAFLDRAFT_94132

15. Progesterone,hydrogen-donor:oxygen oxidoreductase (17-alpha-hydroxylating), EC 1.14.99.9
   H2O + 17alpha-hydroxyprogesterone + an oxidized electron acceptor <=> AH2 + progesterone + dioxygen  (intracellular)
   Genes: BRAFLDRAFT_94132

16. 17alpha-hydroxypregnenolone,hydrogen-donor:oxygen oxidoreductase (side-chain-cleaving, acetate-formig), EC 1.14.99.9
   H2O + acetate + dehydroepiandrosterone + an oxidized electron acceptor <=> AH2 + dioxygen + 17alpha-hydroxypregnenolone  (intracellular)
   Genes: BRAFLDRAFT_94132

17. R03089, EC 1.14.14.1
   H2O + estriol + NADP(+) <=> H(+) + 17beta-estradiol + dioxygen + NADPH  (intracellular)
   Genes: BRAFLDRAFT_114712

18. Estradiol-17beta:NAD+ 17-oxidoreductase, EC 1.1.1.51, 1.1.1.62
   H(+) + NADH(2-) + estrone <=> 17beta-estradiol + NAD(+)  (intracellular)
   Genes: BRAFLDRAFT_106524 or BRAFLDRAFT_267231 or BRAFLDRAFT_281754 or BRAFLDRAFT_291019

19. Testosterone:NAD+ 17-oxidoreductase, EC 1.1.1.239, 1.1.1.51, 1.1.1.62, 1.1.1.63
   H(+) + NADH(2-) + androstenedione <=> testosterone + NAD(+)  (intracellular)
   Genes: BRAFLDRAFT_281754 or BRAFLDRAFT_291019

20. Pregnenolone:NAD+ 3-oxidoreductase, EC 1.1.1.145, 1.1.1.51, 5.3.3.1
   H(+) + NADH(2-) + progesterone <=> pregnenolone + NAD(+)  (intracellular)
   Genes: BRAFLDRAFT_221648

21. Estriol:NAD+ 17-oxidoreductase, EC 1.1.1.62
   H(+) + NADH(2-) + 16alpha-hydroxyestrone <=> estriol + NAD(+)  (intracellular)
   Genes: BRAFLDRAFT_106524 or BRAFLDRAFT_267231 or BRAFLDRAFT_281754 or BRAFLDRAFT_291019

22. Estriol:NADP+ 17-oxidoreductase, EC 1.1.1.62
   H(+) + 16alpha-hydroxyestrone + NADPH <=> estriol + NADP(+)  (intracellular)
   Genes: BRAFLDRAFT_106524 or BRAFLDRAFT_267231 or BRAFLDRAFT_281754 or BRAFLDRAFT_291019

23. R02356, EC 1.14.14.1
   H2O + 16alpha-hydroxyestrone + NADP(+) <=> H(+) + estrone + dioxygen + NADPH  (intracellular)
   Genes: BRAFLDRAFT_114712 or BRAFLDRAFT_201702

Genes: BRAFLDRAFT_121462, BRAFLDRAFT_221648, BRAFLDRAFT_94132, BRAFLDRAFT_281754, BRAFLDRAFT_291019, BRAFLDRAFT_247066, BRAFLDRAFT_106524, BRAFLDRAFT_267231, BRAFLDRAFT_114712, BRAFLDRAFT_201702

Subsystem: Steroid hormone biosynthesis